CTP biosynthesis via de novo pathway in Methylobacterium radiodurans

Class: Pyrimidine metabolism. Proteins placed by automatic annotation (unreviewed entries).

Sub-pathway: UDP from UMP (UMPK route)
Step 1 of 1: UMP kinase (EC 2.7.4.22). Genes: pyrH (DK427_07530, A0A2U8VPR9)
  UMP + ATP = UDP + ADP [RHEA:24400]

Sub-pathway: CTP from UDP
Step 2 of 2: CTP synthase (glutamine hydrolyzing) (EC 6.3.4.2). Genes: pyrG (DK427_03990, A0A2U8VNP7)
  UTP + L-glutamine + ATP + H2O = CTP + L-glutamate + ADP + phosphate + 2 H(+) [RHEA:26426]
  UTP + NH4(+) + ATP = CTP + ADP + phosphate + 2 H(+) [RHEA:16597]
  L-glutamine + H2O = L-glutamate + NH4(+) [RHEA:15889]
